Pathway: Bacterial chemotaxis - Halosimplex pelagicum
KEGG pathway hpel02030
Organism: Halosimplex pelagicum (Prokaryotes > Archaea > Methanobacteriota > Halosimplex)
Genes are placed on KEGG's reference pathway by orthology. The organism may not use every step.
Class: Cellular Processes > Cell motility

Chemotaxis is the process by which cells sense chemical gradients in their environment and then move towards more favorable conditions. In chemotaxis, events at the receptors control autophosphorylation of the CheA histidine kinase, and the phosphohistidine is the substrate for the response regulator CheY, which catalyzes the transfer of the phosphoryl group to a conserved aspartate. The resulting CheY-P can interact with the switch mechanism in the motor. This interaction causes a change in behavior, such as in direction or speed of rotation of flagella.

Interactions and regulation (reference wiring, genes placed by orthology)
HZS54_22725 [cheA] activates HZS54_22765 [cheY] and cheB by phosphorylation.
cheB activates and inhibits HZS54_01930 [mcp] group (HZS54_01930 [mcp], HZS54_05020 [mcp], HZS54_09170 [mcp], HZS54_10065 [mcp], HZS54_10560 [mcp], HZS54_13440 [mcp], HZS54_14475 [mcp], HZS54_14805 [mcp], HZS54_20665 [mcp], HZS54_20870 [mcp], HZS54_22325 [mcp], HZS54_24480 [mcp]) by demethylation.
HZS54_01930 [mcp] group activates the complex of HZS54_14760 [cheW]/HZS54_22735 [cheW] + HZS54_22725 [cheA].
HZS54_22765 [cheY] dissociates from HZS54_13980 [cheC] group (HZS54_13980 [cheC], HZS54_14355 [cheC], HZS54_18345 [cheC], HZS54_22770 [cheC]).
HZS54_13980 [cheC] group binds HZS54_22775 [cheD].
HZS54_22775 [cheD] activates HZS54_01930 [mcp] group.
HZS54_22720 [cheR] activates and inhibits HZS54_01930 [mcp] group by methylation.

Genes
HZS54_01930: methyl-accepting chemotaxis protein [K03406]
HZS54_05020: methyl-accepting chemotaxis protein [K03406]
HZS54_09170: methyl-accepting chemotaxis protein [K03406]
HZS54_10065: HAMP domain-containing protein [K03406]
HZS54_10560: PAS domain-containing protein [K03406]
HZS54_13440: methyl-accepting chemotaxis protein [K03406]
HZS54_14475: PAS domain-containing protein [K03406]
HZS54_14805: methyl-accepting chemotaxis protein [K03406]
HZS54_20665: methyl-accepting chemotaxis protein [K03406]
HZS54_20870: HAMP domain-containing protein [K03406]
HZS54_22325: HAMP domain-containing protein [K03406]
HZS54_24480: HAMP domain-containing protein [K03406]
HZS54_22725: chemotaxis protein CheA [K03407; EC 2.7.13.3]
HZS54_14760: chemotaxis protein CheW [K03408]
HZS54_22735: purine-binding chemotaxis protein CheW [K03408]
HZS54_22765: response regulator [K03413]
HZS54_13980: chemotaxis protein CheC [K03410]
HZS54_14355: chemotaxis protein CheC [K03410]
HZS54_18345: chemotaxis protein CheC [K03410]
HZS54_22770: chemotaxis protein CheC [K03410]
cheB (HZS54_22730): chemotaxis-specific protein-glutamate methyltransferase CheB [K03412; EC 3.1.1.61, 3.5.1.44]
HZS54_22775: chemotaxis protein CheD [K03411; EC 3.5.1.44]
HZS54_22720: protein-glutamate O-methyltransferase CheR [K00575; EC 2.1.1.80]
